A KEGG organism pathway
Organism: Halobacillus amylolyticus (Prokaryotes > Bacteria > Bacilli > Halobacillus)
The steps and any description are KEGG's general ones. This genome's genes are matched to them by orthology.

[Reaction sequence 1 (genes listed for only part of it)]
1) Pyruvate => (R)-2-Methylmalate. Reaction R07399. No gene is listed for this step.
2) (R)-2-Methylmalate <=> 2-Methylmaleate. (R)-2-Methylmalate <=> 2-Methylmaleate + H2O (R03896, EC 4.2.1.35). Catalysed by 3-isopropylmalate/(R)-2-methylmalate dehydratase large subunit: leuC (MUO15_06145), leuC (MUO15_08950); 3-isopropylmalate/(R)-2-methylmalate dehydratase small subunit: leuD (MUO15_06140), leuD (MUO15_08945).
3) 2-Methylmaleate <=> D-erythro-3-Methylmalate. 2-Methylmaleate + H2O <=> D-erythro-3-Methylmalate (R03898, EC 4.2.1.35). Catalysed by 3-isopropylmalate/(R)-2-methylmalate dehydratase large subunit: leuC; 3-isopropylmalate/(R)-2-methylmalate dehydratase small subunit: leuD.
4) D-erythro-3-Methylmalate <=> 2-Oxobutanoate. 2-Oxobutanoate + CO2 + NADH + H+ <=> D-erythro-3-Methylmalate + NAD+ (R00994, EC 1.1.1.85). Catalysed by 3-isopropylmalate dehydrogenase: leuB (MUO15_06150).

[Further reactions]
- Pyruvate => (S)-2-Acetolactate. (S)-2-Acetolactate + CO2 <=> 2 Pyruvate (R00226, EC 2.2.1.6). Catalysed by acetolactate synthase I/II/III large subunit: MUO15_02310, MUO15_10860, MUO15_12435; acetolactate synthase I/III small subunit: ilvN (MUO15_06165).
- Itaconate <=> Itaconyl-CoA. ATP + Itaconate + CoA <=> ADP + Orthophosphate + Itaconyl-CoA (R02404, EC 6.2.1.5). Catalysed by succinyl-CoA synthetase alpha subunit: sucD (MUO15_04260); succinyl-CoA synthetase beta subunit: sucC (MUO15_04265).
- Itaconyl-CoA <=> Itaconate. Succinyl-CoA + Itaconate <=> Succinate + Itaconyl-CoA (R02407, EC 2.8.3.-). Catalysed by itaconate CoA-transferase: MUO15_17525.
- (S)-2-Methylmalate <=> (3S)-Citramalyl-CoA. Succinyl-CoA + (S)-2-Methylmalate <=> Succinate + (3S)-Citramalyl-CoA (R03154, EC 2.8.3.22). Catalysed by itaconate CoA-transferase: MUO15_17525.

The pathway described above: C5-Branched dibasic acid metabolism - Halobacillus amylolyticus
KEGG pathway hamy00660
Class: Metabolism > Carbohydrate metabolism
